AGORA2 Clostridium colicanis 209318: Lysine metabolism
Organism: Clostridium colicanis 209318
7 reactions and 7 genes.

reaction | equation | compartment | EC | gene rule | PMID
Acetyl-L,L-diaminopimelate aminotransferase | 2-Oxoglutarate + N6-Acetyl-LL-2,6-diaminoheptanedioate <=> N Acetyl L 2 amino 6 oxopimelate + L-glutamate | cytosol | 2.6.1.- | HMPREF1092_RS05530 | -
N-acetyl-L,L-diaminopimelate deacetylase irreversible | H2O + N6-Acetyl-LL-2,6-diaminoheptanedioate => LL-2,6-Diaminoheptanedioate + Acetate | cytosol | - | HMPREF1092_RS14965 or HMPREF1092_RS02495 | -
diaminopimelate epimerase | LL-2,6-Diaminoheptanedioate <=> meso-2,6-Diaminoheptanedioate | cytosol | 5.1.1.7 | HMPREF1092_RS05800 | -
diaminopimelate decarboxylase | meso-2,6-Diaminoheptanedioate + H+ => CO2 + L-lysine | cytosol | 4.1.1.20 | HMPREF1092_RS01445 | -
lysine decarboxylase | H+ + L-lysine => 1,5-Diaminopentane + CO2 | cytosol | 4.1.1.18 | HMPREF1092_RS07915 | -
homocitrate synthase | Acetyl-CoA + 2-Oxoglutarate + H2O => CoA + H+ + Homocitrate | cytosol | 2.3.3.14 | HMPREF1092_RS12400 | -
L-2-Amino-6-oxopimelate conversion to 2,3,4,5-Tetrahydrodipicolinate (spontaneous) | L-2-Amino-6-oxopimelate => H2O + H+ + 2,3,4,5-Tetrahydrodipicolinate | cytosol | - | - | -